MapMan bin: Carbohydrate metabolism > sucrose metabolism > degradation > hexokinase
Species: Tripterygium wilfordii
Database: MapMan bin assignment (PLAZA 5.0)
Identifier: 3.1.4.3
Parent bin: Carbohydrate metabolism > sucrose metabolism > degradation

Genes assigned to this bin (8):
TWI12G0502, TWI18G0301, TWI23G0804, TWI34G1407, TWI39G0048, TWI53G1748, TWI56G1306, TWI63G1571
